Organism: Nitrospira lenta. Proteins placed by automatic annotation (unreviewed entries).

Sub-pathway: pyridoxine 5'-phosphate from D-erythrose 4-phosphate
Step 5 of 5: pyridoxine 5'-phosphate synthase (EC 2.6.99.2). Genes: pdxJ (NITLEN_20506, A0A330L6C1)
  3-amino-2-oxopropyl phosphate + 1-deoxy-D-xylulose 5-phosphate = pyridoxine 5'-phosphate + phosphate + 2 H2O + H(+) [RHEA:15265]

Pathway: pyridoxine 5'-phosphate biosynthesis (cofactor biosynthesis) in Nitrospira lenta.
